# RNA biosynthesis > RNA polymerase II-dependent transcription > transcription co-activation > SAGA complex > HAT histone acetyltransferase module > component SGF29

Organism: Schrenkiella parvula
Source: MapMan bin assignment (PLAZA 5.0)

Genes assigned to this bin (1):
- Sp2g16670

Identifier: 15.3.4.3.1.4
Parent bin: RNA biosynthesis > RNA polymerase II-dependent transcription > transcription co-activation > SAGA complex > HAT histone acetyltransferase module
